XMP biosynthesis via de novo pathway in Ethanoligenens harbinense YUAN-3

Class: Purine metabolism. Proteins placed by automatic annotation (unreviewed entries).

Sub-pathway: XMP from IMP
Step 1 of 1: IMP dehydrogenase (EC 1.1.1.205). Genes: guaB (Ethha_0277, E6U7C8)
  IMP + NAD(+) + H2O = XMP + NADH + H(+) [RHEA:11708]
